One subsystem of Gut microbiome atlas model msp_1008, a genome-scale metabolic model of unclassified ML615J-28 Tenericutes (metagenomic species pangenome msp_1008): 5 reactions.
The model file names no subsystems; reactions are grouped by the subsystem or pathway that their identifiers have in BiGG, VMH, KEGG or MetaCyc, so a group may be only a fragment of its pathway.

1. Tetrahydrofolate:L-glutamate gamma-ligase (ADP-forming), EC 6.3.2.17
   ATP + L-Glutamate + Tetrahydrofolate → ADP + Phosphate + H+ + THF-L-glutamate  (cytosol)

2. 2-Amino-4-hydroxy-6-hydroxymethyl-7,8-dihydropteridine:4-, EC 2.5.1.15
   ABEE + 6-hydroxymethyl dihydropterin → H2O + Dihydropteroate  (cytosol)

3. 7,8-dihydropteroate:L-glutamate ligase (ADP-forming), EC 6.3.2.12, 6.3.2.17
   ATP + L-Glutamate + Dihydropteroate → ADP + Phosphate + H+ + Dihydrofolate  (cytosol)

4. 2-Amino-4-hydroxy-6-hydroxymethyl-7,8-dihydropteridine-, EC 2.5.1.15
   ABEE + 2-Amino-4-hydroxy-6-hydroxymethyl-7-8-dihydropteridinediphosphate → PPi + Dihydropteroate  (cytosol)

5. 2-Amino-4-hydroxy-6-(erythro-1,2,3-trihydroxypropyl), EC 3.1.3.1
   3 H2O + 7,8-Dihydroneopterin 3'-triphosphate → 3 Phosphate + 3 H+ + Dihydroneopterin  (cytosol)

Subsystem: Folate biosynthesis